Thiamine diphosphate biosynthesis in Lachnoanaerobaculum gingivalis

Class: Cofactor biosynthesis. Proteins placed by automatic annotation (unreviewed entries).

Sub-pathway: 4-methyl-5-(2-phosphoethyl)-thiazole from 5-(2-hydroxyethyl)-4-methylthiazole
Step 1 of 1: hydroxyethylthiazole kinase (EC 2.7.1.50). Genes: thiM (EHV10_05860, A0A3P3QXS4)
  5-(2-hydroxyethyl)-4-methylthiazole + ATP = 4-methyl-5-(2-phosphooxyethyl)-thiazole + ADP + H(+) [RHEA:24212]

Sub-pathway: thiamine phosphate from 4-amino-2-methyl-5-diphosphomethylpyrimidine and 4-methyl-5-(2-phosphoethyl)-thiazole
Step 1 of 1: thiamine phosphate synthase (EC 2.5.1.3). Genes: thiE (EHV10_05855, A0A3P3QXU2)
  4-methyl-5-(2-phosphooxyethyl)-thiazole + 4-amino-2-methyl-5-(diphosphooxymethyl)pyrimidine + H(+) = thiamine phosphate + diphosphate [RHEA:22328]
  2-[(2R,5Z)-2-carboxy-4-methylthiazol-5(2H)-ylidene]ethyl phosphate + 4-amino-2-methyl-5-(diphosphooxymethyl)pyrimidine + 2 H(+) = thiamine phosphate + CO2 + diphosphate [RHEA:47844]
  2-(2-carboxy-4-methylthiazol-5-yl)ethyl phosphate + 4-amino-2-methyl-5-(diphosphooxymethyl)pyrimidine + 2 H(+) = thiamine phosphate + CO2 + diphosphate [RHEA:47848]

Not placed at a step:
Member: tRNA uracil 4-sulfurtransferase (EC 2.8.1.4). Genes: thiI (EHV10_07015, A0A3P3QYB8)
  [ThiI sulfur-carrier protein]-S-sulfanyl-L-cysteine + a uridine in tRNA + 2 reduced [2Fe-2S]-[ferredoxin] + ATP + H(+) = [ThiI sulfur-carrier protein]-L-cysteine + a 4-thiouridine in tRNA + 2 oxidized [2Fe-2S]-[ferredoxin] + AMP + diphosphate [RHEA:24176]
  [ThiS sulfur-carrier protein]-C-terminal Gly-Gly-AMP + S-sulfanyl-L-cysteinyl-[cysteine desulfurase] + AH2 = [ThiS sulfur-carrier protein]-C-terminal-Gly-aminoethanethioate + L-cysteinyl-[cysteine desulfurase] + A + AMP + 2 H(+) [RHEA:43340]
